Trehalose biosynthesis in Aedes aegypti

Class: Glycan biosynthesis. Proteins placed by automatic annotation (unreviewed entries).

Member: trehalose-phosphatase (EC 3.1.3.12). Genes: 5573696 (A0A1S4FR40)
  alpha,alpha-trehalose 6-phosphate + H2O = alpha,alpha-trehalose + phosphate [RHEA:23420]
